CDP-diacylglycerol biosynthesis in Streptomyces afghaniensis 772

Class: Phospholipid metabolism. Proteins placed by automatic annotation (unreviewed entries).

Sub-pathway: CDP-diacylglycerol from sn-glycerol 3-phosphate
Step 3 of 3: phosphatidate cytidylyltransferase (EC 2.7.7.41). Genes: STAFG_3976 (S4MQP5)
  a 1,2-diacyl-sn-glycero-3-phosphate + CTP + H(+) = a CDP-1,2-diacyl-sn-glycerol + diphosphate [RHEA:16229]
